Pyruvate fermentation to lactate in Aerococcus urinaehominis

Class: Fermentation. Proteins placed by automatic annotation (unreviewed entries).

Sub-pathway: (S)-lactate from pyruvate
Step 1 of 1: L-lactate dehydrogenase (EC 1.1.1.27). Genes: ldh (AWM75_03765, A0A109RGF4)
  (S)-lactate + NAD(+) = pyruvate + NADH + H(+) [RHEA:23444]
